L-proline biosynthesis in Dichanthelium oligosanthes

Class: Amino-acid biosynthesis. Proteins placed by automatic annotation (unreviewed entries).

Sub-pathway: L-glutamate 5-semialdehyde from L-glutamate
Step 2 of 2: glutamate-5-semialdehyde dehydrogenase (EC 1.2.1.41); glutamate 5-kinase (EC 2.7.2.11). Genes: BAE44_0024536 (A0A1E5UNI9)
  L-glutamate 5-semialdehyde + phosphate + NADP(+) = L-glutamyl 5-phosphate + NADPH + H(+) [RHEA:19541]
  L-glutamate + ATP = L-glutamyl 5-phosphate + ADP [RHEA:14877]

Sub-pathway: L-glutamate 5-semialdehyde from L-ornithine
Step 1 of 1: ornithine aminotransferase (EC 2.6.1.13). Genes: BAE44_0012684 (A0A1E5VMF6)
  a 2-oxocarboxylate + L-ornithine = L-glutamate 5-semialdehyde + an L-alpha-amino acid [RHEA:13877]
